Cofactor biosyntheses

Organism: Oryza sativa Indica Group
Source: Plant Reactome R-OSI-2867929

Inferred computationally, by protein orthology, from the curated rice pathway; names of forms and residue numbers follow that pathway's proteins.

Parent pathway: Metabolism and regulation
Contains the pathways:
- Ascorbate biosynthesis
- Biotin biosynthesis II
- Chlorophyll a biosynthesis I
- Chlorophyll a biosynthesis II
- Chlorophyll cycle
- Flavin biosynthesis
- Folate polyglutamylation I
- Folate polyglutamylation II
- Gamma-glutamyl cycle
- Glutathione biosynthesis
- Glutathione redox reactions I
- Glutathione redox reactions II
- Methylerythritol phosphate pathway
- NAD biosynthesis I (from aspartate)
- Pantothenate and coenzyme A biosynthesis III
- Pantothenate biosynthesis I
- Pantothenate biosynthesis II
- Pantothenate biosynthesis III
- Phylloquinone biosynthesis
- Pyridoxal 5'-phosphate biosynthesis
- Pyridoxal 5'-phosphate salvage pathway
- Pyridoxamine anabolism
- Tetrahydrofolate biosynthesis I
- Tetrahydrofolate biosynthesis II
- Tetrapyrrole biosynthesis I
- Thiamine biosynthesis
- Vitamin E biosynthesis

Genes (sub-pathways included) (101): BGIOSGA000047, BGIOSGA000200, BGIOSGA000201, BGIOSGA000202, BGIOSGA001077, BGIOSGA002091, BGIOSGA002548, BGIOSGA002696, BGIOSGA004631, BGIOSGA004947, BGIOSGA005843, BGIOSGA006093, BGIOSGA006207, BGIOSGA006700, BGIOSGA007475, BGIOSGA007538, BGIOSGA007622, BGIOSGA008765, BGIOSGA008877, BGIOSGA009042, BGIOSGA009243, BGIOSGA009272, BGIOSGA009626, BGIOSGA009868, BGIOSGA010154, BGIOSGA010778, BGIOSGA011034, BGIOSGA011593, BGIOSGA011611, BGIOSGA011710, BGIOSGA011720, BGIOSGA011925, BGIOSGA012004, BGIOSGA012652, BGIOSGA013029, BGIOSGA013652, BGIOSGA013959, BGIOSGA014560, BGIOSGA014711, BGIOSGA014797, BGIOSGA015983, BGIOSGA016904, BGIOSGA017373, BGIOSGA017721, BGIOSGA017874, BGIOSGA017915, BGIOSGA018065, BGIOSGA018248, BGIOSGA018537, BGIOSGA019519, BGIOSGA020342, BGIOSGA020574, BGIOSGA021881, BGIOSGA021907, BGIOSGA021950, BGIOSGA022438, BGIOSGA022643, BGIOSGA022807, BGIOSGA023981, BGIOSGA024357, BGIOSGA024576, BGIOSGA024719, BGIOSGA025304, BGIOSGA026147, BGIOSGA026590, BGIOSGA026799, BGIOSGA027374, BGIOSGA027401, BGIOSGA028941, BGIOSGA029043, BGIOSGA029084, BGIOSGA029169, BGIOSGA029619, BGIOSGA030593, BGIOSGA030864, BGIOSGA031048, BGIOSGA031144, BGIOSGA031233, BGIOSGA031454, BGIOSGA031502, BGIOSGA031600, BGIOSGA031623, BGIOSGA031740, BGIOSGA032036, BGIOSGA033719, BGIOSGA034146, BGIOSGA035213, BGIOSGA035271, BGIOSGA035341, BGIOSGA036192, BGIOSGA036259, BGIOSGA036344, BGIOSGA036660, BGIOSGA037120, BGIOSGA037500, BGIOSGA037738, BGIOSGA040443, GSH1-1, OsI_032456, OsI_25032, OsI_28220